IMP biosynthesis via salvage pathway in Methanobrevibacter thaueri

Class: Purine metabolism. Proteins placed by automatic annotation (unreviewed entries).

Sub-pathway: IMP from hypoxanthine
Step 1 of 1: hypoxanthine phosphoribosyltransferase (EC 2.4.2.8). Genes: apt (MBBTH_19750, A0A315XLH7)
  IMP + diphosphate = hypoxanthine + 5-phospho-alpha-D-ribose 1-diphosphate [RHEA:17973]
  GMP + diphosphate = guanine + 5-phospho-alpha-D-ribose 1-diphosphate [RHEA:25424]
